Amino acids and related molecules in Streptomyces vitaminophilus DSM 41686
Subsystem of EMBL GEMs Streptomyces vitaminophilus DSM 41686, a genome-scale metabolic model of Streptomyces vitaminophilus DSM 41686. It holds 9 reactions and 5 genes.
The model file names no subsystems; reactions are grouped by the subsystem or pathway that their identifiers have in BiGG, VMH, KEGG or MetaCyc, so a group may be only a fragment of its pathway.

reaction | equation | compartment | EC | gene rule | PMID
DAAOP: D alanyl aminopeptidase | D-Alanyl-D-alanine + H2O => 2 D-Alanine | extracellular space | 3.4.13.22 | WP_018383309.1 | -
DHAD3: Dihydroxy acid dehydratase  2 3 dihydroxy 3 methylpentanoate | (R)-2,3-Dihydroxy-3-methylpentanoate => H2O + R 2 Oxo 3 methylpentanoate | cytosol | - | - | -
ILEDHr: Isoleucine dehydrogenase | H2O + L-Isoleucine + NAD+ <=> H+ + NADH + Ammonium + R 2 Oxo 3 methylpentanoate | cytosol | 1.4.1.20, 1.4.1.9 | WP_018386272.1 | -
IZPN_1: Imidazolonepropionase | H2O + 4-Imidazolone-5-propanoate => N-Formimidoyl-L-glutamate | cytosol | 3.5.2, 3.5.2.7 | WP_018385231.1 | -
SALADC2: Sulfinoalanine decarboxylase | L-Cysteate => CO2 + Taurine | cytosol | 4.1.1.15, 4.1.1.29 | - | -
SHSL3: O succinylhomoserine lyase  methanethiol | O-Succinyl-L-homoserine + Methanethiol => H+ + L-Methionine + Succinate | cytosol | 4.2.99.9 | - | -
TRPAS1: Tryptophanase  L cysteine | L-Cysteine + H2O => H+ + Hydrogen sulfide + Ammonium + Pyruvate | cytosol | 4.4.1.1, 4.4.1.28, 4.4.1.8 | WP_018384142.1 | -
ORNTA_1: Ornithine transaminase | 2-Oxoglutarate + L Ornithine => L-Glutamate + L-Glutamate 5-semialdehyde | cytosol | 2.6.1.13 | WP_018382445.1 | -
ORNTAC_1: Ornithine transacetylase | N2-Acetyl-L-ornithine + L-Glutamate <=> N-Acetyl-L-glutamate + L Ornithine | cytosol | 2.3.1.35 | - | -